One subsystem of ecModel_batch_curated (Yeast-Species-GEMs, ec_Naumovozyma_castellii_GEM), a genome-scale metabolic model of Naumovozyma castellii: 928 reactions and 273 genes (part 3 of 6).

reaction | equation | compartment | EC | gene rule | PMID
acetyl-CoA synthetase (No2) | 4.1708e-06 prot_G0VCT4 [cytoplasm] + pmet_r_0113 [mitochondrion] => acetyl-CoA [mitochondrion] + AMP [mitochondrion] + diphosphate [mitochondrion] | several | - | NCAS0C03040 | -
acetyl-CoA synthetase (No3) | 4.1708e-06 prot_G0VBT2 [cytoplasm] + pmet_r_0113 [mitochondrion] => acetyl-CoA [mitochondrion] + AMP [mitochondrion] + diphosphate [mitochondrion] | several | - | NCAS0B03240 | -
aldehyde dehydrogenase (indole-3-acetaldehyde, NAD) | H2O + indol-3-ylacetaldehyde + NAD => 2 H+ + indole-3-acetate + NADH | mitochondrion | 1.2.1.5 | G0VCK2_NAUCC or G0VJM5_NAUCC or G0VFZ0_NAUCC | -
aldehyde dehydrogenase (isoamyl alcohol, NAD) | 3-methylbutanal + H+ + NADH => isoamylol + NAD | mitochondrion | 1.1.1.1 | G0VK69_NAUCC or G0V788_NAUCC or G0VK69_NAUCC | -
aldehyde dehydrogenase (isobutyl alcohol, NAD) | H+ + isobutyraldehyde + NADH => isobutanol + NAD | mitochondrion | 1.1.1.1 | G0VK69_NAUCC or G0V788_NAUCC or G0VK69_NAUCC | -
aldehyde dehydrogenase (phenylacetaldehyde, NAD) | H2O + NAD + phenylacetaldehyde => 2 H+ + NADH + phenylacetic acid | cytoplasm | 1.2.1.3 | G0VDN2_NAUCC | -
aldehyde dehydrogenase (tryptophol, NAD) | H+ + indol-3-ylacetaldehyde + NADH => NAD + tryptophol | mitochondrion | 1.1.1.1 | G0VK69_NAUCC or G0V788_NAUCC or G0VK69_NAUCC | -
Aminobutyraldehyde dehydrogenase | 4-aminobutanal + H2O + NAD => gamma-aminobutyrate + 2 H+ + NADH | mitochondrion | 1.2.1.5 | G0VCK2_NAUCC or G0VJM5_NAUCC or G0VFZ0_NAUCC | -
C-5 sterol desaturase | episterol + H+ + NADPH + oxygen => ergosta-5,7,24(28)-trien-3beta-ol + 2 H2O + NADP(+) | cytoplasm | 1.14.19.20 | Naumovozyma_castellii@Seq_55 | -
catalase | 2 hydrogen peroxide => 2 H2O + oxygen | cytoplasm | 1.11.1.6 | G0VFC3_NAUCC | -
cysteine synthase | hydrogen sulfide + O-acetyl-L-serine => acetate + H+ + L-cysteine | cytoplasm | 2.5.1.47, 2.5.1.49 | G0V6P3_NAUCC | -
cystathionine gamma-synthase | L-cysteine + O-acetyl-L-homoserine => acetate + H+ + L-cystathionine | cytoplasm | 2.5.1.48 | G0V6U0_NAUCC | -
glucan 1,4-alpha-glucosidase | glycogen + H2O => D-glucose | cytoplasm | 2.4.1.25, 3.2.1.33 | G0V9D2_NAUCC | -
hexokinase (D-glucose:ATP) (arm) | ATP + D-glucose => pmet_r_0534 | cytoplasm | - | Naumovozyma_castellii@Seq_1985 or G0VF23_NAUCC or G0VHB9_NAUCC or G0VAV0_NAUCC or G0V558_NAUCC | -
hexokinase (D-glucose:ATP) (No1) | 4.9781e-06 prot_G0VF23 + pmet_r_0534 => ADP + D-glucose 6-phosphate + H+ | cytoplasm | - | G0VF23_NAUCC | -
hexokinase (D-glucose:ATP) (No2) | 4.9781e-06 prot_G0VHB9 + pmet_r_0534 => ADP + D-glucose 6-phosphate + H+ | cytoplasm | - | G0VHB9_NAUCC | -
hexokinase (D-glucose:ATP) (No3) | pmet_r_0534 + 4.9781e-06 prot_G0VAV0 => ADP + D-glucose 6-phosphate + H+ | cytoplasm | - | G0VAV0_NAUCC | -
hexokinase (D-glucose:ATP) (No4) | pmet_r_0534 + 4.9781e-06 prot_G0V558 => ADP + D-glucose 6-phosphate + H+ | cytoplasm | - | G0V558_NAUCC | -
glutamate-5-semialdehyde dehydrogenase | H+ + L-gamma-glutamyl phosphate + NADPH => L-glutamic 5-semialdehyde + NADP(+) + phosphate | cytoplasm | 1.2.1.41 | G0VJM7_NAUCC | -
GTP cyclohydrolase II | GTP + 3 H2O => 2,5-diamino-4-hydroxy-6-(5-phosphoribosylamino)pyrimidine + diphosphate + formate + 2 H+ | cytoplasm | 3.5.4.25 | G0V851_NAUCC | -
L-allo-threonine aldolase | L-allothreonine => acetaldehyde + L-glycine | cytoplasm | 4.1.2.48 | G0V8R2_NAUCC | -
methylisocitrate lyase | (2S,3R)-3-hydroxybutane-1,2,3-tricarboxylic acid => pyruvate + succinate | mitochondrion | 4.1.3.30 | G0V632_NAUCC | -
2-aceto-2-hydroxybutanoate synthase (arm) | 2-oxobutanoate + H+ + pyruvate => pmet_r_0016 | mitochondrion | - | (G0VDA9_NAUCC and NCAS0F01500) or (G0VDA9_NAUCC and NCAS0A04320) or NCAS0F01500 or NCAS0A04320 | -
2-aceto-2-hydroxybutanoate synthase (No1) | pmet_r_0016 [mitochondrion] + 1.7253e-05 prot_G0VDA9 [cytoplasm] + 1.7253e-05 prot_G0VGL3 [cytoplasm] => (S)-2-acetyl-2-hydroxybutanoate [mitochondrion] + carbon dioxide [mitochondrion] | several | - | G0VDA9_NAUCC and NCAS0F01500 | -
ketol-acid reductoisomerase (2-aceto-2-hydroxybutanoate) (No1) | (S)-2-acetyl-2-hydroxybutanoate [mitochondrion] + H+ [mitochondrion] + NADPH [mitochondrion] + 0.00039683 prot_G0VKQ6 [cytoplasm] => (2R,3R)-2,3-dihydroxy-3-methylpentanoate [mitochondrion] + NADP(+) [mitochondrion] | several | - | G0VKQ6_NAUCC | -
dihydroxy-acid dehydratase (2,3-dihydroxy-3-methylpentanoate) | (2R,3R)-2,3-dihydroxy-3-methylpentanoate => (S)-3-methyl-2-oxopentanoate + H2O | mitochondrion | 4.2.1.9 | G0VDW5_NAUCC | -
2-aceto-2-hydroxybutanoate synthase (No2) | pmet_r_0016 [mitochondrion] + 1.7253e-05 prot_G0VDA9 [cytoplasm] + 1.7253e-05 prot_G0V698 [cytoplasm] => (S)-2-acetyl-2-hydroxybutanoate [mitochondrion] + carbon dioxide [mitochondrion] | several | - | G0VDA9_NAUCC and NCAS0A04320 | -
2-aceto-2-hydroxybutanoate synthase (No3) | pmet_r_0016 [mitochondrion] + 1.7253e-05 prot_G0VGL3 [cytoplasm] => (S)-2-acetyl-2-hydroxybutanoate [mitochondrion] + carbon dioxide [mitochondrion] | several | - | NCAS0F01500 | -
2-aceto-2-hydroxybutanoate synthase (No4) | pmet_r_0016 [mitochondrion] + 1.7253e-05 prot_G0V698 [cytoplasm] => (S)-2-acetyl-2-hydroxybutanoate [mitochondrion] + carbon dioxide [mitochondrion] | several | - | NCAS0A04320 | -
acetolactate synthase (arm) | H+ + 2 pyruvate => pmet_r_0097 | mitochondrion | - | (G0VDA9_NAUCC and NCAS0F01500) or (G0VDA9_NAUCC and NCAS0A04320) or NCAS0F01500 or NCAS0A04320 | -
acetolactate synthase (No1) | 3.4507e-05 prot_G0VDA9 [cytoplasm] + 3.4507e-05 prot_G0VGL3 [cytoplasm] + pmet_r_0097 [mitochondrion] => 2-acetyllactic acid [mitochondrion] + carbon dioxide [mitochondrion] | several | - | G0VDA9_NAUCC and NCAS0F01500 | -
acetohydroxy acid isomeroreductase (No1) | 2-acetyllactic acid [mitochondrion] + H+ [mitochondrion] + NADPH [mitochondrion] + 0.00039683 prot_G0VKQ6 [cytoplasm] => (R)-2,3-dihydroxy-3-methylbutanoate [mitochondrion] + NADP(+) [mitochondrion] | several | - | G0VKQ6_NAUCC | -
dihydroxy-acid dehydratase (2,3-dihydroxy-3-methylbutanoate) | (R)-2,3-dihydroxy-3-methylbutanoate => 3-methyl-2-oxobutanoate + H2O | mitochondrion | 4.2.1.9 | G0VDW5_NAUCC | -
acetolactate synthase (No2) | 3.4507e-05 prot_G0VDA9 [cytoplasm] + 3.4507e-05 prot_G0V698 [cytoplasm] + pmet_r_0097 [mitochondrion] => 2-acetyllactic acid [mitochondrion] + carbon dioxide [mitochondrion] | several | - | G0VDA9_NAUCC and NCAS0A04320 | -
acetolactate synthase (No3) | 3.4507e-05 prot_G0VGL3 [cytoplasm] + pmet_r_0097 [mitochondrion] => 2-acetyllactic acid [mitochondrion] + carbon dioxide [mitochondrion] | several | - | NCAS0F01500 | -
acetolactate synthase (No4) | 3.4507e-05 prot_G0V698 [cytoplasm] + pmet_r_0097 [mitochondrion] => 2-acetyllactic acid [mitochondrion] + carbon dioxide [mitochondrion] | several | - | NCAS0A04320 | -
pyruvate dehydrogenase (No1) | coenzyme A [mitochondrion] + NAD [mitochondrion] + pyruvate [mitochondrion] + 3.9739e-06 prot_G0VKJ3 [cytoplasm] + 3.9739e-06 prot_G0V725 [cytoplasm] + 3.9739e-06 prot_G0V9G1 [cytoplasm] + 3.9739e-06 prot_G0VIE2 [cytoplasm] + 3.9739e-06 prot_G0VIX5 [cytoplasm] => acetyl-CoA [mitochondrion] + carbon dioxide [mitochondrion] + NADH [mitochondrion] | several | - | G0VIX5_NAUCC and G0V9G1_NAUCC and NCAS0J00500 and G0V725_NAUCC and G0VIE2_NAUCC | -
O-acetylhomoserine (thiol)-lyase | methanethiol + O-acetyl-L-homoserine => acetate + H+ + L-methionine | cytoplasm | 2.5.1.47, 2.5.1.49 | G0V6P3_NAUCC | -
methionine adenosyltransferase (No1) | ATP + H2O + L-methionine + 7.21501e-10 prot_G0VAS2 => diphosphate + phosphate + S-adenosyl-L-methionine | cytoplasm | - | NCAS0B08650 | -
homocysteine S-methyltransferase | L-homocysteine + S-adenosyl-L-methionine => H+ + L-methionine + S-adenosyl-L-homocysteine | cytoplasm | 2.1.1.10 | NCAS0D04940 | -
S-adenosyl-methionine delta-24-sterol-c-methyltransferase | S-adenosyl-L-methionine + zymosterol => fecosterol + H+ + S-adenosyl-L-homocysteine | cytoplasm | 2.1.1.41 | G0VJ88_NAUCC | -
uroporphyrinogen methyltransferase | 2 S-adenosyl-L-methionine + uroporphyrinogen III => H+ + precorrin-2 + 2 S-adenosyl-L-homocysteine | cytoplasm | 2.1.1.107 | NCAS0C05420 | -
sirohydrochlorin dehydrogenase | NAD + precorrin-2 => H+ + NADH + sirohydrochlorin | cytoplasm | 1.3.1.76, 4.99.1.4 | G0VIY2_NAUCC | -
sirohydrochlorin ferrochetalase | iron(2+) + sirohydrochlorin => 3 H+ + siroheme | cytoplasm | 1.3.1.76, 4.99.1.4 | G0VIY2_NAUCC | -
O-acetylhomoserine (thiol)-lyase | hydrogen sulfide + O-acetyl-L-homoserine => acetate + H+ + L-homocysteine | cytoplasm | 2.5.1.47, 2.5.1.49 | G0V6P3_NAUCC | -
5-methyltetrahydropteroyltriglutamate-homocysteine S-methyltransferase | 5-methyltetrahydropteroyltri-L-glutamic acid + L-homocysteine => L-methionine + tetrahydropteroyltri-L-glutamic acid | cytoplasm | 2.1.1.14 | G0V939_NAUCC | -
methionine synthase | 5-methyltetrahydrofolate + L-homocysteine => H+ + L-methionine + THF | cytoplasm | 2.1.1.14 | G0V939_NAUCC | -
phosphoribosylanthranilate isomerase | N-(5-phospho-beta-D-ribosyl)anthranilate => 1-(2-carboxyphenylamino)-1-deoxy-D-ribulose 5-phosphate | cytoplasm | 5.3.1.24 | G0VFE4_NAUCC | -
indole-3-glycerol-phosphate synthase | 1-(2-carboxyphenylamino)-1-deoxy-D-ribulose 5-phosphate + H+ => 1-C-(indol-3-yl)glycerol 3-phosphate + carbon dioxide + H2O | cytoplasm | 4.1.1.48, 4.1.3.27 | G0VHD7_NAUCC | -
riboflavin kinase | ATP + riboflavin => ADP + FMN + H+ | mitochondrion | 2.7.1.26 | G0VBM2_NAUCC | -
riboflavin synthase | 2 6,7-dimethyl-8-(1-D-ribityl)lumazine => 5-amino-6-(D-ribitylamino)uracil + riboflavin | cytoplasm | 2.5.1.9 | G0VFJ8_NAUCC | -
riboflavin kinase | ATP + riboflavin => ADP + FMN + H+ | cytoplasm | 2.7.1.26 | G0VBM2_NAUCC | -
FMN adenylyltransferase | ATP + FMN + H+ => diphosphate + FAD | cytoplasm | 2.7.7.2 | G0VK53_NAUCC | -
squalene epoxidase (NAD) | H+ + NADH + oxygen + squalene => (S)-2,3-epoxysqualene + H2O + NAD | endoplasmic reticulum | 1.14.14.17 | G0V703_NAUCC | -
squalene epoxidase (NADP) | H+ + NADPH + oxygen + squalene => (S)-2,3-epoxysqualene + H2O + NADP(+) | endoplasmic reticulum | 1.14.14.17 | G0V703_NAUCC | -
trans-pentaprenyltranstransferase | isopentenyl diphosphate + pentaprenyl diphosphate => diphosphate + hexaprenyl diphosphate | mitochondrion | 2.5.1.- | G0VK31_NAUCC | -
hydroxybenzoate octaprenyltransferase (No1) | 4-hydroxybenzoate [mitochondrion] + hexaprenyl diphosphate [mitochondrion] + 8.4175e-05 prot_G0V6L2 [cytoplasm] => 3-hexaprenyl-4-hydroxybenzoic acid [mitochondrion] + diphosphate [mitochondrion] | several | - | G0V6L2_NAUCC | -
peroxisomal acyl-CoA thioesterase (16:1) | H2O + palmitoleoyl-CoA(4-) => coenzyme A + H+ + palmitoleate | peroxisome | 3.1.2.2 | G0VDW2_NAUCC | -
peroxisomal acyl-CoA thioesterase (18:1) | H2O + oleoyl-CoA => coenzyme A + H+ + oleate | peroxisome | 3.1.2.2 | G0VDW2_NAUCC | -
acyl-CoA oxidase (palmitoleoyl-CoA) | oxygen + palmitoleoyl-CoA(4-) => hydrogen peroxide + trans-2,cis-9-hexadecadienoyl-CoA | peroxisome | 1.3.3.6 | G0VF68_NAUCC | -
acyl-CoA oxidase (oleoyl-CoA) | oleoyl-CoA + oxygen => hydrogen peroxide + trans-2,cis-9-octadecadienoyl-CoA | peroxisome | 1.3.3.6 | G0VF68_NAUCC | -
acetyl-CoA C-acyltransferase (acetyl-CoA) | coenzyme A + acetoacetyl-CoA => 2 acetyl-CoA | peroxisome | 2.3.1.16 | Naumovozyma_castellii@Seq_3382 | -
acetyl-CoA C-acyltransferase (butanoyl-CoA) | coenzyme A + 3-oxohexanoyl-CoA => acetyl-CoA + butanoyl-CoA | peroxisome | 2.3.1.16 | Naumovozyma_castellii@Seq_3382 | -
peroxisomal acyl-CoA thioesterase (4:0) | H2O + butanoyl-CoA => coenzyme A + H+ + butyrate | peroxisome | 3.1.2.2 | G0VDW2_NAUCC | -
acyl-CoA oxidase (butanoyl-CoA) | oxygen + butanoyl-CoA => hydrogen peroxide + but-2-enoyl-CoA | peroxisome | 1.3.3.6 | G0VF68_NAUCC | -
acetyl-CoA C-acyltransferase (hexanoyl-CoA) | coenzyme A + 3-oxooctanoyl-CoA => acetyl-CoA + hexanoyl-CoA | peroxisome | 2.3.1.16 | Naumovozyma_castellii@Seq_3382 | -
peroxisomal acyl-CoA thioesterase (6:0) | H2O + hexanoyl-CoA => coenzyme A + H+ + hexanoate | peroxisome | 3.1.2.2 | G0VDW2_NAUCC | -
acyl-CoA oxidase (hexanoyl-CoA) | oxygen + hexanoyl-CoA => hydrogen peroxide + trans-hex-2-enoyl-CoA | peroxisome | 1.3.3.6 | G0VF68_NAUCC | -
acetyl-CoA C-acyltransferase (stearoyl-CoA) | coenzyme A + 3-oxoicosanoyl-CoA => acetyl-CoA + stearoyl-CoA | peroxisome | 2.3.1.16 | Naumovozyma_castellii@Seq_3382 | -
acyl-CoA oxidase (octadecanoyl-CoA) | oxygen + stearoyl-CoA => hydrogen peroxide + trans-octadec-2-enoyl-CoA | peroxisome | 1.3.3.6 | G0VF68_NAUCC | -
peroxisomal acyl-CoA thioesterase | H2O + stearoyl-CoA => coenzyme A + H+ + stearate | peroxisome | 3.1.2.2 | G0VDW2_NAUCC | -
acetyl-CoA C-acyltransferase (icosanoyl-CoA) | coenzyme A + 3-oxodocosanoyl-CoA => acetyl-CoA + icosanoyl-CoA | peroxisome | 2.3.1.16 | Naumovozyma_castellii@Seq_3382 | -
acyl-CoA oxidase (icosanoyl-CoA) | oxygen + icosanoyl-CoA => hydrogen peroxide + trans-icos-2-enoyl-CoA | peroxisome | 1.3.3.6 | G0VF68_NAUCC | -
acetyl-CoA C-acyltransferase (docosanoyl-CoA) | coenzyme A + 3-oxotetracosanoyl-CoA => acetyl-CoA + docosanoyl-CoA | peroxisome | 2.3.1.16 | Naumovozyma_castellii@Seq_3382 | -
acyl-CoA oxidase (docosanoyl-CoA) | oxygen + docosanoyl-CoA => hydrogen peroxide + trans-docos-2-enoyl-CoA | peroxisome | 1.3.3.6 | G0VF68_NAUCC | -
acetyl-CoA C-acyltransferase (cis-tetradec-7-enoyl-CoA) | coenzyme A + 3-oxo-cis-hexadec-9-enoyl-CoA => acetyl-CoA + cis-tetradec-7-enoyl-CoA | peroxisome | 2.3.1.16 | Naumovozyma_castellii@Seq_3382 | -
acyl-CoA oxidase (cis-tetradec-7-enoyl-CoA) | oxygen + cis-tetradec-7-enoyl-CoA => hydrogen peroxide + trans-2,cis-7-tetradecadienoyl-CoA | peroxisome | 1.3.3.6 | G0VF68_NAUCC | -
acetyl-CoA C-acyltransferase (cis-dodec-5-enoyl-CoA) | coenzyme A + 3-oxo-cis-tetradec-7-enoyl-CoA => acetyl-CoA + cis-dodec-5-enoyl-CoA | peroxisome | 2.3.1.16 | Naumovozyma_castellii@Seq_3382 | -
acyl-CoA oxidase (cis-dodec-5-enoyl-CoA) | oxygen + cis-dodec-5-enoyl-CoA => hydrogen peroxide + trans-2,cis-5-dodecadienoyl-CoA | peroxisome | 1.3.3.6 | G0VF68_NAUCC | -
acetyl-CoA C-acyltransferase (cis-dec-3-enoyl-CoA) | coenzyme A + 3-oxo-cis-dodec-5-enoyl-CoA => acetyl-CoA + cis-dec-3-enoyl-CoA | peroxisome | 2.3.1.16 | Naumovozyma_castellii@Seq_3382 | -
acetyl-CoA C-acyltransferase (cis-hexadec-7-enoyl-CoA) | coenzyme A + 3-oxo-cis-octadec-9-enoyl-CoA => acetyl-CoA + cis-hexadec-7-enoyl-CoA | peroxisome | 2.3.1.16 | Naumovozyma_castellii@Seq_3382 | -
acyl-CoA oxidase (cis-hexadec-7-enoyl-CoA) | oxygen + cis-hexadec-7-enoyl-CoA => hydrogen peroxide + trans-2,cis-7-hexadecadienoyl-CoA | peroxisome | 1.3.3.6 | G0VF68_NAUCC | -
acetyl-CoA C-acyltransferase (cis-tetradec-5-enoyl-CoA) | coenzyme A + 3-oxo-cis-hexadec-7-enoyl-CoA => acetyl-CoA + cis-tetradec-5-enoyl-CoA | peroxisome | 2.3.1.16 | Naumovozyma_castellii@Seq_3382 | -
acyl-CoA oxidase (cis-tetradec-5-enoyl-CoA) | oxygen + cis-tetradec-5-enoyl-CoA => hydrogen peroxide + trans-2,cis-5-tetradecadienoyl-CoA | peroxisome | 1.3.3.6 | G0VF68_NAUCC | -
acetyl-CoA C-acyltransferase (cis-dodec-3-enoyl-CoA) | coenzyme A + 3-oxo-cis-tetradec-5-enoyl-CoA => acetyl-CoA + cis-dodec-3-enoyl-CoA | peroxisome | 2.3.1.16 | Naumovozyma_castellii@Seq_3382 | -
glycerol-3-phosphate acyltransferase (16:1), ER membrane | palmitoleoyl-CoA(4-) + glycerol 3-phosphate => coenzyme A + 1-acyl-sn-glycerol 3-phosphate (16:1) | endoplasmic reticulum membrane | 2.3.1.15, 2.3.1.42 | G0VA35_NAUCC or G0VDG7_NAUCC | -
1-acyl-sn-glycerol-3-phosphate acyltransferase (1-16:1, 2-16:1), ER membrane | palmitoleoyl-CoA(4-) + 1-acyl-sn-glycerol 3-phosphate (16:1) => coenzyme A + phosphatidate (1-16:1, 2-16:1) | endoplasmic reticulum membrane | 2.3.1.23, 2.3.1.51 | G0VG98_NAUCC | -
PA phosphatase (1-16:1, 2-16:1), ER membrane | H2O + phosphatidate (1-16:1, 2-16:1) => phosphate + diglyceride (1-16:1, 2-16:1) | endoplasmic reticulum membrane | 3.1.3.4 | G0VDN5_NAUCC | -
DAG kinase (1-16:1, 2-16:1), ER membrane | diglyceride (1-16:1, 2-16:1) + CTP => H+ + phosphatidate (1-16:1, 2-16:1) + CDP | endoplasmic reticulum membrane | 2.7.1.174 | G0VB49_NAUCC | -
CDP-diacylglycerol synthase (1-16:1, 2-16:1), ER membrane (No1) | H+ [endoplasmic reticulum membrane] + phosphatidate (1-16:1, 2-16:1) [endoplasmic reticulum membrane] + CTP [endoplasmic reticulum membrane] + 3.1141e-05 prot_G0V7Z0 [cytoplasm] => diphosphate [endoplasmic reticulum membrane] + CDP-diacylglycerol (1-16:1, 2-16:1) [endoplasmic reticulum membrane] | several | - | G0V7Z0_NAUCC | -
PS synthase (1-16:1, 2-16:1), ER membrane (arm) | CDP-diacylglycerol (1-16:1, 2-16:1) + L-serine => pmet_r_2447 | endoplasmic reticulum membrane | - | NCAS0E00640 or G0VH78_NAUCC | -
PS synthase (1-16:1, 2-16:1), ER membrane (No1) | 0.00017921 prot_G0VF69 [cytoplasm] + pmet_r_2447 [endoplasmic reticulum membrane] => H+ [endoplasmic reticulum membrane] + CMP [endoplasmic reticulum membrane] + phosphatidyl-L-serine (1-16:1, 2-16:1) [endoplasmic reticulum membrane] | several | - | NCAS0E00640 | -
PS synthase (1-16:1, 2-16:1), ER membrane (No2) | 0.00017921 prot_G0VH78 [cytoplasm] + pmet_r_2447 [endoplasmic reticulum membrane] => H+ [endoplasmic reticulum membrane] + CMP [endoplasmic reticulum membrane] + phosphatidyl-L-serine (1-16:1, 2-16:1) [endoplasmic reticulum membrane] | several | - | G0VH78_NAUCC | -
CDP-diacylglycerol synthase (1-16:1, 2-16:1), ER membrane (reversible) (No1) | diphosphate [endoplasmic reticulum membrane] + CDP-diacylglycerol (1-16:1, 2-16:1) [endoplasmic reticulum membrane] + 3.1141e-05 prot_G0V7Z0 [cytoplasm] => H+ [endoplasmic reticulum membrane] + phosphatidate (1-16:1, 2-16:1) [endoplasmic reticulum membrane] + CTP [endoplasmic reticulum membrane] | several | - | G0V7Z0_NAUCC | -
DAG kinase (1-16:0, 2-16:1), ER membrane | diglyceride (1-16:0, 2-16:1) + CTP => H+ + phosphatidate (1-16:0, 2-16:1) + CDP | endoplasmic reticulum membrane | 2.7.1.174 | G0VB49_NAUCC | -
PA phosphatase (1-16:0, 2-16:1), ER membrane | H2O + phosphatidate (1-16:0, 2-16:1) => phosphate + diglyceride (1-16:0, 2-16:1) | endoplasmic reticulum membrane | 3.1.3.4 | G0VDN5_NAUCC | -
ethanolaminephosphotransferase (1-16:0, 2-16:1), ER membrane | diglyceride (1-16:0, 2-16:1) + CDP-ethanolamine => H+ + CMP + phosphatidylethanolamine (1-16:0, 2-16:1) | endoplasmic reticulum membrane | 2.7.8.1, 2.7.8.2 | G0VA60_NAUCC or G0VI89_NAUCC | -
PE methyltransferase (1-16:0, 2-16:1), ER membrane (arm) | phosphatidylethanolamine (1-16:0, 2-16:1) + S-adenosyl-L-methionine => pmet_r_2488 | endoplasmic reticulum membrane | - | G0VDJ3_NAUCC or G0V8J2_NAUCC | -
PE methyltransferase (1-16:0, 2-16:1), ER membrane (No1) | pmet_r_2488 [endoplasmic reticulum membrane] + 9.7012e-06 prot_G0VDJ3 [cytoplasm] => H+ [endoplasmic reticulum membrane] + S-adenosyl-L-homocysteine [endoplasmic reticulum membrane] + phosphatidyl-N-methylethanolamine (1-16:0, 2-16:1) [endoplasmic reticulum membrane] | several | - | G0VDJ3_NAUCC | -
phosphatidyl-N-methylethanolamine methyltransferase (1-16:0, 2-16:1), ER membrane (No1) | S-adenosyl-L-methionine [endoplasmic reticulum membrane] + phosphatidyl-N-methylethanolamine (1-16:0, 2-16:1) [endoplasmic reticulum membrane] + 3.9683e-05 prot_G0V8J2 [cytoplasm] => H+ [endoplasmic reticulum membrane] + S-adenosyl-L-homocysteine [endoplasmic reticulum membrane] + phosphatidyl-N,N-dimethylethanolamine (1-16:0, 2-16:1) [endoplasmic reticulum membrane] | several | - | G0V8J2_NAUCC | -
phosphatidyl-N,N-dimethylethanolamine methyltransferase (1-16:0, 2-16:1), ER membrane (No1) | S-adenosyl-L-methionine [endoplasmic reticulum membrane] + phosphatidyl-N,N-dimethylethanolamine (1-16:0, 2-16:1) [endoplasmic reticulum membrane] + 3.9683e-05 prot_G0V8J2 [cytoplasm] => H+ [endoplasmic reticulum membrane] + S-adenosyl-L-homocysteine [endoplasmic reticulum membrane] + phosphatidylcholine (1-16:0, 2-16:1) [endoplasmic reticulum membrane] | several | - | G0V8J2_NAUCC | -
PE methyltransferase (1-16:0, 2-16:1), ER membrane (No2) | pmet_r_2488 [endoplasmic reticulum membrane] + 3.9683e-05 prot_G0V8J2 [cytoplasm] => H+ [endoplasmic reticulum membrane] + S-adenosyl-L-homocysteine [endoplasmic reticulum membrane] + phosphatidyl-N-methylethanolamine (1-16:0, 2-16:1) [endoplasmic reticulum membrane] | several | - | G0V8J2_NAUCC | -
cholinephosphotransferase (1-16:0, 2-16:1), ER membrane | diglyceride (1-16:0, 2-16:1) + CDP-choline => H+ + CMP + phosphatidylcholine (1-16:0, 2-16:1) | endoplasmic reticulum membrane | 2.7.8.1, 2.7.8.2 | G0VA60_NAUCC or G0VI89_NAUCC | -
CDP-diacylglycerol synthase (1-16:0, 2-16:1), ER membrane (No1) | H+ [endoplasmic reticulum membrane] + phosphatidate (1-16:0, 2-16:1) [endoplasmic reticulum membrane] + CTP [endoplasmic reticulum membrane] + 3.1141e-05 prot_G0V7Z0 [cytoplasm] => diphosphate [endoplasmic reticulum membrane] + CDP-diacylglycerol (1-16:0, 2-16:1) [endoplasmic reticulum membrane] | several | - | G0V7Z0_NAUCC | -
PS synthase (1-16:0, 2-16:1), ER membrane (arm) | CDP-diacylglycerol (1-16:0, 2-16:1) + L-serine => pmet_r_2446 | endoplasmic reticulum membrane | - | NCAS0E00640 or G0VH78_NAUCC | -
PS synthase (1-16:0, 2-16:1), ER membrane (No1) | pmet_r_2446 [endoplasmic reticulum membrane] + 0.00017921 prot_G0VF69 [cytoplasm] => H+ [endoplasmic reticulum membrane] + CMP [endoplasmic reticulum membrane] + phosphatidyl-L-serine (1-16:0, 2-16:1) [endoplasmic reticulum membrane] | several | - | NCAS0E00640 | -
PS synthase (1-16:0, 2-16:1), ER membrane (No2) | pmet_r_2446 [endoplasmic reticulum membrane] + 0.00017921 prot_G0VH78 [cytoplasm] => H+ [endoplasmic reticulum membrane] + CMP [endoplasmic reticulum membrane] + phosphatidyl-L-serine (1-16:0, 2-16:1) [endoplasmic reticulum membrane] | several | - | G0VH78_NAUCC | -
CDP-diacylglycerol synthase (1-16:0, 2-16:1), ER membrane (reversible) (No1) | diphosphate [endoplasmic reticulum membrane] + CDP-diacylglycerol (1-16:0, 2-16:1) [endoplasmic reticulum membrane] + 3.1141e-05 prot_G0V7Z0 [cytoplasm] => H+ [endoplasmic reticulum membrane] + phosphatidate (1-16:0, 2-16:1) [endoplasmic reticulum membrane] + CTP [endoplasmic reticulum membrane] | several | - | G0V7Z0_NAUCC | -
DAG kinase (1-18:0, 2-16:1), ER membrane | diglyceride (1-18:0, 2-16:1) + CTP => H+ + phosphatidate (1-18:0, 2-16:1) + CDP | endoplasmic reticulum membrane | 2.7.1.174 | G0VB49_NAUCC | -
PA phosphatase (1-18:0, 2-16:1), ER membrane | H2O + phosphatidate (1-18:0, 2-16:1) => phosphate + diglyceride (1-18:0, 2-16:1) | endoplasmic reticulum membrane | 3.1.3.4 | G0VDN5_NAUCC | -
ethanolaminephosphotransferase (1-18:0, 2-16:1), ER membrane | diglyceride (1-18:0, 2-16:1) + CDP-ethanolamine => H+ + CMP + phosphatidylethanolamine (1-18:0, 2-16:1) | endoplasmic reticulum membrane | 2.7.8.1, 2.7.8.2 | G0VA60_NAUCC or G0VI89_NAUCC | -
PE methyltransferase (1-18:0, 2-16:1), ER membrane (arm) | S-adenosyl-L-methionine + phosphatidylethanolamine (1-18:0, 2-16:1) => pmet_r_2490 | endoplasmic reticulum membrane | - | G0VDJ3_NAUCC or G0V8J2_NAUCC | -
PE methyltransferase (1-18:0, 2-16:1), ER membrane (No1) | 9.7012e-06 prot_G0VDJ3 [cytoplasm] + pmet_r_2490 [endoplasmic reticulum membrane] => H+ [endoplasmic reticulum membrane] + S-adenosyl-L-homocysteine [endoplasmic reticulum membrane] + phosphatidyl-N-methylethanolamine (1-18:0, 2-16:1) [endoplasmic reticulum membrane] | several | - | G0VDJ3_NAUCC | -
phosphatidyl-N-methylethanolamine methyltransferase (1-18:0, 2-16:1), ER membrane (No1) | S-adenosyl-L-methionine [endoplasmic reticulum membrane] + phosphatidyl-N-methylethanolamine (1-18:0, 2-16:1) [endoplasmic reticulum membrane] + 3.9683e-05 prot_G0V8J2 [cytoplasm] => H+ [endoplasmic reticulum membrane] + S-adenosyl-L-homocysteine [endoplasmic reticulum membrane] + phosphatidyl-N,N-dimethylethanolamine (1-18:0, 2-16:1) [endoplasmic reticulum membrane] | several | - | G0V8J2_NAUCC | -
phosphatidyl-N,N-dimethylethanolamine methyltransferase (1-18:0, 2-16:1), ER membrane (No1) | S-adenosyl-L-methionine [endoplasmic reticulum membrane] + phosphatidyl-N,N-dimethylethanolamine (1-18:0, 2-16:1) [endoplasmic reticulum membrane] + 3.9683e-05 prot_G0V8J2 [cytoplasm] => H+ [endoplasmic reticulum membrane] + S-adenosyl-L-homocysteine [endoplasmic reticulum membrane] + phosphatidylcholine (1-18:0, 2-16:1) [endoplasmic reticulum membrane] | several | - | G0V8J2_NAUCC | -
PE methyltransferase (1-18:0, 2-16:1), ER membrane (No2) | 3.9683e-05 prot_G0V8J2 [cytoplasm] + pmet_r_2490 [endoplasmic reticulum membrane] => H+ [endoplasmic reticulum membrane] + S-adenosyl-L-homocysteine [endoplasmic reticulum membrane] + phosphatidyl-N-methylethanolamine (1-18:0, 2-16:1) [endoplasmic reticulum membrane] | several | - | G0V8J2_NAUCC | -
cholinephosphotransferase (1-18:0, 2-16:1), ER membrane | diglyceride (1-18:0, 2-16:1) + CDP-choline => H+ + CMP + phosphatidylcholine (1-18:0, 2-16:1) | endoplasmic reticulum membrane | 2.7.8.1, 2.7.8.2 | G0VA60_NAUCC or G0VI89_NAUCC | -
CDP-diacylglycerol synthase (1-18:0, 2-16:1), ER membrane (No1) | H+ [endoplasmic reticulum membrane] + phosphatidate (1-18:0, 2-16:1) [endoplasmic reticulum membrane] + CTP [endoplasmic reticulum membrane] + 3.1141e-05 prot_G0V7Z0 [cytoplasm] => diphosphate [endoplasmic reticulum membrane] + CDP-diacylglycerol (1-18:0, 2-16:1) [endoplasmic reticulum membrane] | several | - | G0V7Z0_NAUCC | -
PS synthase (1-18:0, 2-16:1), ER membrane (arm) | CDP-diacylglycerol (1-18:0, 2-16:1) + L-serine => pmet_r_2448 | endoplasmic reticulum membrane | - | NCAS0E00640 or G0VH78_NAUCC | -
PS synthase (1-18:0, 2-16:1), ER membrane (No1) | 0.00017921 prot_G0VF69 [cytoplasm] + pmet_r_2448 [endoplasmic reticulum membrane] => H+ [endoplasmic reticulum membrane] + CMP [endoplasmic reticulum membrane] + phosphatidyl-L-serine (1-18:0, 2-16:1) [endoplasmic reticulum membrane] | several | - | NCAS0E00640 | -
PS synthase (1-18:0, 2-16:1), ER membrane (No2) | 0.00017921 prot_G0VH78 [cytoplasm] + pmet_r_2448 [endoplasmic reticulum membrane] => H+ [endoplasmic reticulum membrane] + CMP [endoplasmic reticulum membrane] + phosphatidyl-L-serine (1-18:0, 2-16:1) [endoplasmic reticulum membrane] | several | - | G0VH78_NAUCC | -
CDP-diacylglycerol synthase (1-18:0, 2-16:1), ER membrane (reversible) (No1) | diphosphate [endoplasmic reticulum membrane] + CDP-diacylglycerol (1-18:0, 2-16:1) [endoplasmic reticulum membrane] + 3.1141e-05 prot_G0V7Z0 [cytoplasm] => H+ [endoplasmic reticulum membrane] + phosphatidate (1-18:0, 2-16:1) [endoplasmic reticulum membrane] + CTP [endoplasmic reticulum membrane] | several | - | G0V7Z0_NAUCC | -
DAG kinase (1-18:1, 2-16:1), ER membrane | diglyceride (1-18:1, 2-16:1) + CTP => H+ + phosphatidate (1-18:1, 2-16:1) + CDP | endoplasmic reticulum membrane | 2.7.1.174 | G0VB49_NAUCC | -
PA phosphatase (1-18:1, 2-16:1), ER membrane | H2O + phosphatidate (1-18:1, 2-16:1) => phosphate + diglyceride (1-18:1, 2-16:1) | endoplasmic reticulum membrane | 3.1.3.4 | G0VDN5_NAUCC | -
ethanolaminephosphotransferase (1-18:1, 2-16:1), ER membrane | diglyceride (1-18:1, 2-16:1) + CDP-ethanolamine => H+ + CMP + phosphatidylethanolamine (1-18:1, 2-16:1) | endoplasmic reticulum membrane | 2.7.8.1, 2.7.8.2 | G0VA60_NAUCC or G0VI89_NAUCC | -
PE methyltransferase (1-18:1, 2-16:1), ER membrane (arm) | S-adenosyl-L-methionine + phosphatidylethanolamine (1-18:1, 2-16:1) => pmet_r_2491 | endoplasmic reticulum membrane | - | G0VDJ3_NAUCC or G0V8J2_NAUCC | -
PE methyltransferase (1-18:1, 2-16:1), ER membrane (No1) | 9.7012e-06 prot_G0VDJ3 [cytoplasm] + pmet_r_2491 [endoplasmic reticulum membrane] => H+ [endoplasmic reticulum membrane] + S-adenosyl-L-homocysteine [endoplasmic reticulum membrane] + phosphatidyl-N-methylethanolamine (1-18:1, 2-16:1) [endoplasmic reticulum membrane] | several | - | G0VDJ3_NAUCC | -
phosphatidyl-N-methylethanolamine methyltransferase (1-18:1, 2-16:1), ER membrane (No1) | S-adenosyl-L-methionine [endoplasmic reticulum membrane] + phosphatidyl-N-methylethanolamine (1-18:1, 2-16:1) [endoplasmic reticulum membrane] + 3.9683e-05 prot_G0V8J2 [cytoplasm] => H+ [endoplasmic reticulum membrane] + S-adenosyl-L-homocysteine [endoplasmic reticulum membrane] + phosphatidyl-N,N-dimethylethanolamine (1-18:1, 2-16:1) [endoplasmic reticulum membrane] | several | - | G0V8J2_NAUCC | -
phosphatidyl-N,N-dimethylethanolamine methyltransferase (1-18:1, 2-16:1), ER membrane (No1) | S-adenosyl-L-methionine [endoplasmic reticulum membrane] + phosphatidyl-N,N-dimethylethanolamine (1-18:1, 2-16:1) [endoplasmic reticulum membrane] + 3.9683e-05 prot_G0V8J2 [cytoplasm] => H+ [endoplasmic reticulum membrane] + S-adenosyl-L-homocysteine [endoplasmic reticulum membrane] + phosphatidylcholine (1-18:1, 2-16:1) [endoplasmic reticulum membrane] | several | - | G0V8J2_NAUCC | -
PE methyltransferase (1-18:1, 2-16:1), ER membrane (No2) | 3.9683e-05 prot_G0V8J2 [cytoplasm] + pmet_r_2491 [endoplasmic reticulum membrane] => H+ [endoplasmic reticulum membrane] + S-adenosyl-L-homocysteine [endoplasmic reticulum membrane] + phosphatidyl-N-methylethanolamine (1-18:1, 2-16:1) [endoplasmic reticulum membrane] | several | - | G0V8J2_NAUCC | -
cholinephosphotransferase (1-18:1, 2-16:1), ER membrane | diglyceride (1-18:1, 2-16:1) + CDP-choline => H+ + CMP + phosphatidylcholine (1-18:1, 2-16:1) | endoplasmic reticulum membrane | 2.7.8.1, 2.7.8.2 | G0VA60_NAUCC or G0VI89_NAUCC | -
CDP-diacylglycerol synthase (1-18:1, 2-16:1), ER membrane (No1) | H+ [endoplasmic reticulum membrane] + phosphatidate (1-18:1, 2-16:1) [endoplasmic reticulum membrane] + CTP [endoplasmic reticulum membrane] + 3.1141e-05 prot_G0V7Z0 [cytoplasm] => diphosphate [endoplasmic reticulum membrane] + CDP-diacylglycerol (1-18:1, 2-16:1) [endoplasmic reticulum membrane] | several | - | G0V7Z0_NAUCC | -
PS synthase (1-18:1, 2-16:1), ER membrane (arm) | CDP-diacylglycerol (1-18:1, 2-16:1) + L-serine => pmet_r_2449 | endoplasmic reticulum membrane | - | NCAS0E00640 or G0VH78_NAUCC | -
PS synthase (1-18:1, 2-16:1), ER membrane (No1) | 0.00017921 prot_G0VF69 [cytoplasm] + pmet_r_2449 [endoplasmic reticulum membrane] => H+ [endoplasmic reticulum membrane] + CMP [endoplasmic reticulum membrane] + phosphatidyl-L-serine (1-18:1, 2-16:1) [endoplasmic reticulum membrane] | several | - | NCAS0E00640 | -
PS synthase (1-18:1, 2-16:1), ER membrane (No2) | 0.00017921 prot_G0VH78 [cytoplasm] + pmet_r_2449 [endoplasmic reticulum membrane] => H+ [endoplasmic reticulum membrane] + CMP [endoplasmic reticulum membrane] + phosphatidyl-L-serine (1-18:1, 2-16:1) [endoplasmic reticulum membrane] | several | - | G0VH78_NAUCC | -
CDP-diacylglycerol synthase (1-18:1, 2-16:1), ER membrane (reversible) (No1) | diphosphate [endoplasmic reticulum membrane] + CDP-diacylglycerol (1-18:1, 2-16:1) [endoplasmic reticulum membrane] + 3.1141e-05 prot_G0V7Z0 [cytoplasm] => H+ [endoplasmic reticulum membrane] + phosphatidate (1-18:1, 2-16:1) [endoplasmic reticulum membrane] + CTP [endoplasmic reticulum membrane] | several | - | G0V7Z0_NAUCC | -
DAG kinase (1-16:0, 2-18:1), ER membrane | diglyceride (1-16:0, 2-18:1) + CTP => H+ + phosphatidate (1-16:0, 2-18:1) + CDP | endoplasmic reticulum membrane | 2.7.1.174 | G0VB49_NAUCC | -
PA phosphatase (1-16:0, 2-18:1), ER membrane | H2O + phosphatidate (1-16:0, 2-18:1) => phosphate + diglyceride (1-16:0, 2-18:1) | endoplasmic reticulum membrane | 3.1.3.4 | G0VDN5_NAUCC | -
ethanolaminephosphotransferase (1-16:0, 2-18:1), ER membrane | diglyceride (1-16:0, 2-18:1) + CDP-ethanolamine => H+ + CMP + phosphatidylethanolamine (1-16:0, 2-18:1) | endoplasmic reticulum membrane | 2.7.8.1, 2.7.8.2 | G0VA60_NAUCC or G0VI89_NAUCC | -
PE methyltransferase (1-16:0, 2-18:1), ER membrane (arm) | S-adenosyl-L-methionine + phosphatidylethanolamine (1-16:0, 2-18:1) => pmet_r_2492 | endoplasmic reticulum membrane | - | G0VDJ3_NAUCC or G0V8J2_NAUCC | -
PE methyltransferase (1-16:0, 2-18:1), ER membrane (No1) | 9.7012e-06 prot_G0VDJ3 [cytoplasm] + pmet_r_2492 [endoplasmic reticulum membrane] => H+ [endoplasmic reticulum membrane] + S-adenosyl-L-homocysteine [endoplasmic reticulum membrane] + phosphatidyl-N-methylethanolamine (1-16:0, 2-18:1) [endoplasmic reticulum membrane] | several | - | G0VDJ3_NAUCC | -
phosphatidyl-N-methylethanolamine methyltransferase (1-16:0, 2-18:1), ER membrane (No1) | S-adenosyl-L-methionine [endoplasmic reticulum membrane] + phosphatidyl-N-methylethanolamine (1-16:0, 2-18:1) [endoplasmic reticulum membrane] + 3.9683e-05 prot_G0V8J2 [cytoplasm] => H+ [endoplasmic reticulum membrane] + S-adenosyl-L-homocysteine [endoplasmic reticulum membrane] + phosphatidyl-N,N-dimethylethanolamine (1-16:0, 2-18:1) [endoplasmic reticulum membrane] | several | - | G0V8J2_NAUCC | -
phosphatidyl-N,N-dimethylethanolamine methyltransferase (1-16:0, 2-18:1), ER membrane (No1) | S-adenosyl-L-methionine [endoplasmic reticulum membrane] + phosphatidyl-N,N-dimethylethanolamine (1-16:0, 2-18:1) [endoplasmic reticulum membrane] + 3.9683e-05 prot_G0V8J2 [cytoplasm] => H+ [endoplasmic reticulum membrane] + S-adenosyl-L-homocysteine [endoplasmic reticulum membrane] + phosphatidylcholine (1-16:0, 2-18:1) [endoplasmic reticulum membrane] | several | - | G0V8J2_NAUCC | -
PE methyltransferase (1-16:0, 2-18:1), ER membrane (No2) | 3.9683e-05 prot_G0V8J2 [cytoplasm] + pmet_r_2492 [endoplasmic reticulum membrane] => H+ [endoplasmic reticulum membrane] + S-adenosyl-L-homocysteine [endoplasmic reticulum membrane] + phosphatidyl-N-methylethanolamine (1-16:0, 2-18:1) [endoplasmic reticulum membrane] | several | - | G0V8J2_NAUCC | -

Subsystem: Biosynthesis of secondary metabolites